Organism: Pisum sativum

Inferred computationally, by protein orthology, from the curated rice pathway; names of forms and residue numbers follow that pathway's proteins.

Steps:

1. Transcription of OsETR2
Outputs: Homologues of OsETR2
Compartment: nucleoplasm
Activated by: Homologues of OsERF1
Where:
  Homologues of OsETR2 = any of Psat6g108600, Psat6g134240, Psat0s3757g0080, Psat3g005960
  Homologues of OsERF1 = any of Psat2g177240, Psat4g073120

Participating genes (6): Psat0s3757g0080, Psat2g177240, Psat3g005960, Psat4g073120, Psat6g108600, Psat6g134240

These steps make up the pathway: Ethylene mediated signaling
Plant Reactome R-PSA-5225756; GO: ethylene-activated signaling pathway (GO:0009873)

Part of: Ethylene biosynthesis and signaling